Pdk4
Organism: Rattus norvegicus (translated from human by orthology)
Modification: phosphorylation

Substrates and sites (the sources may list a subunit or partner of the modifying enzyme):
- Pdha1: Ser232 [PhosphoSite, SIGNOR, dbPTM; PMID 11485553, 15302935, 17081983, 18088087, 18220336, 18691976, 19081061]; Ser232 [SIGNOR; PMID 11485553]; Ser293 [HPRD, KEA, PhosphoSite, SIGNOR, dbPTM, phosphoELM; PMID 11485553, 11486000, 12676647, 18212344, 18691976, 18767875, 19415658, 20166139, 15302935, 16436377, 17081983, 17474719, 7273851, 82003483, 7782287, 17487921, 18088087, 18220336, 19081061, 19690332]; Ser293 [SIGNOR; PMID 11485553, 7782287]; Ser300 [HPRD, KEA, PhosphoSite, SIGNOR, dbPTM, phosphoELM; PMID 11485553, 11486000, 12676647, 18212344, 18691976, 18767875, 19415658, 20166139, 15302935, 16436377, 17081983, 17474719, 7273851, 82003483, 7782287, 17487921, 18088087, 18220336, 19081061, 19690332]; Ser300 [SIGNOR; PMID 17474719, 7782287]
- Pdha2: Ser294 [HPRD, PhosphoSite, SIGNOR, phosphoELM; PMID 14966024]